# Hippo signaling pathway - multiple species - Schizosaccharomyces osmophilus (fission yeast)
KEGG pathway som04392
Organism: Schizosaccharomyces osmophilus (fission yeast) (Eukaryotes > Fungi > Ascomycetes > Schizosaccharomycetes)
Derived from the reference map by orthology, which does not show that the pathway is active here.
Only part of this genome's gene assignments is listed here.
Class: Environmental Information Processing > Signal transduction

[Genes]
* cki1 (SOMG_00457): casein kinase 1 [K02218; EC 2.7.11.1]
* cki2 (SOMG_01433): casein kinase 1 [K02218; EC 2.7.11.1]
* cki3 (SOMG_02360): casein kinase 1 [K02218; EC 2.7.11.1]
* shk1 (SOMG_00537): PAK-related kinase Shk1 [K04409; EC 2.7.11.1]
* mug27 (SOMG_02947): cell cycle protein kinase DBF2 [K06684; EC 2.7.11.-]
* mob1 (SOMG_05017): MOB kinase activator 1 [K06685]
* cdc11 (SOMG_04933): protein NUD1 [K20237]
